A KEGG organism pathway
Organism: Metarhizium robertsii (Eukaryotes > Fungi > Ascomycetes > Sordariomycetes)
Derived from the reference map by orthology, which does not show that the pathway is active here.

[Reactions]
D-Glyceraldehyde <=> D-Glycerate. D-Glyceraldehyde + NAD+ + H2O <=> D-Glycerate + NADH + H+ (R01752, EC 1.2.1.3). Catalysed by aldehyde dehydrogenase (NAD+): MAA_01758, MAA_02517, MAA_02770, MAA_06066, MAA_06884, MAA_07506, MAA_10408.
D-Glycerate => 3-Phospho-D-glycerate. ATP + D-Glycerate <=> ADP + 3-Phospho-D-glycerate (R01514, EC 2.7.1.31). Catalysed by D-glycerate 3-kinase: MAA_05119.
D-Glycerate => 2-Phospho-D-glycerate. D-Glycerate + ATP <=> 2-Phospho-D-glycerate + ADP (R08572, EC 2.7.1.165). Catalysed by glycerate 2-kinase: MAA_08472.
Glycerol <=> D-Glyceraldehyde. Glycerol + NADP+ <=> D-Glyceraldehyde + NADPH + H+ (R01041, EC 1.1.1.2). Catalysed by alcohol dehydrogenase (NADP+): MAA_09396, MAA_09669.

[Other genes on the map]
MAA_10124: NADP-dependent alcohol dehydrogenase

The pathway described above: Glycerolipid metabolism - Metarhizium robertsii
KEGG pathway maj00561
Class: Metabolism > Lipid metabolism

[Modules complete in this genome]
Acylglycerol degradation (M00098)
Triacylglycerol biosynthesis (M00089)
